MapMan bin: Cell cycle organisation > mitosis and meiosis > meiotic recombination > meiotic crossover > RTR Holliday junction dissolution complex > non-catalytic component RMI1
Species: Lotus japonicus
Database: MapMan bin assignment (PLAZA 5.0)
Identifier: 13.3.5.5.3.3
Parent bin: Cell cycle organisation > mitosis and meiosis > meiotic recombination > meiotic crossover > RTR Holliday junction dissolution complex

Genes assigned to this bin (1):
- Lj4g0026231
